Organism: Gallus gallus

Ligands in cell-cell communication lists:
AGRP: listed by ConnectomeDB2025; inferred from the human pair; PMID 11747427, 9311920, 9819197, 9893984
ASIP: listed by ConnectomeDB2025; inferred from the human pair; PMID 9058374
POMC: listed by ConnectomeDB2025; inferred from the human pair; PMID 10358030, 10493100, 7774675

Receptor: MC3R